Poly-(R)-3-hydroxybutanoate biosynthesis in Xanthomonas theicola

Class: Biopolymer metabolism. Proteins placed by automatic annotation (unreviewed entries).

Other members. Genes: XthCFBP4691_08850 (A0A2S6ZFW5), XthCFBP4691_08855 (A0A2S6ZG29)
